# Alanine, aspartate and glutamate metabolism - Flagellimonas marinaquae
KEGG pathway maqi00250
Organism: Flagellimonas marinaquae (Prokaryotes > Bacteria > Bacteroidota > Flagellimonas)
Derived from the reference map by orthology, which does not show that the pathway is active here.
Class: Metabolism > Amino acid metabolism

[Reactions]
L-Glutamate <=> Ammonia + 2-Oxoglutarate. L-Glutamate + NADP+ + H2O <=> 2-Oxoglutarate + Ammonia + NADPH + H+ (R00248, EC 1.4.1.13, 1.4.1.4). Catalysed by glutamate dehydrogenase (NADP+): gdhA (LDL77_07595); glutamate synthase (NADPH) large chain: gltB (LDL77_05635); glutamate synthase (NADPH) small chain: LDL77_05640.
L-Glutamine + 2-Oxoglutarate => L-Glutamate. 2 L-Glutamate + NADP+ <=> L-Glutamine + 2-Oxoglutarate + NADPH + H+ (R00114, EC 1.4.1.13). Catalysed by glutamate synthase (NADPH) large chain: gltB; glutamate synthase (NADPH) small chain: LDL77_05640.
L-Glutamate => L-Glutamine. ATP + L-Glutamate + Ammonia <=> ADP + Orthophosphate + L-Glutamine (R00253, EC 6.3.1.2). Catalysed by glutamine synthetase: LDL77_03905, LDL77_03910.
L-Glutamine => Ammonia + L-Glutamate. L-Glutamine + H2O <=> L-Glutamate + Ammonia (R00256, EC 6.3.5.5). Catalysed by carbamoyl-phosphate synthase large subunit: carB (LDL77_00410); carbamoyl-phosphate synthase small subunit: carA (LDL77_04980).
L-Glutamine => Carbamoyl phosphate. 2 ATP + L-Glutamine + HCO3- + H2O <=> 2 ADP + Orthophosphate + L-Glutamate + Carbamoyl phosphate (R00575, EC 6.3.5.5). Catalysed by carbamoyl-phosphate synthase large subunit: carB; carbamoyl-phosphate synthase small subunit: carA.
2-Oxoglutaramate => 2-Oxoglutarate. 2-Oxoglutaramate + H2O <=> 2-Oxoglutarate + Ammonia (R00269, EC 3.5.1.3). Catalysed by omega-amidase: LDL77_07470.
L-Glutamine => D-Glucosamine 6-phosphate. L-Glutamine + D-Fructose 6-phosphate <=> L-Glutamate + D-Glucosamine 6-phosphate (R00768, EC 2.6.1.16). Catalysed by glutamine---fructose-6-phosphate transaminase (isomerizing): glmS (LDL77_07355).
L-Glutamine => 5-Phosphoribosylamine. 5-Phosphoribosylamine + Diphosphate + L-Glutamate <=> L-Glutamine + 5-Phospho-alpha-D-ribose 1-diphosphate + H2O (R01072, EC 2.4.2.14). Catalysed by amidophosphoribosyltransferase: LDL77_07960.
(S)-1-Pyrroline-5-carboxylate <=> L-Glutamate. (S)-1-Pyrroline-5-carboxylate + NAD+ + 2 H2O <=> L-Glutamate + NADH + H+ (R00707, EC 1.2.1.88). Catalysed by 1-pyrroline-5-carboxylate dehydrogenase: pruA (LDL77_12870), pruA (LDL77_16120).
(S)-1-Pyrroline-5-carboxylate <=> L-Glutamate. (S)-1-Pyrroline-5-carboxylate + NADP+ + 2 H2O <=> L-Glutamate + NADPH + H+ (R00708, EC 1.2.1.88). Catalysed by 1-pyrroline-5-carboxylate dehydrogenase: pruA.
Pyruvate => L-Alanine. L-Alanine + NAD+ + H2O <=> Pyruvate + Ammonia + NADH + H+ (R00396, EC 1.4.1.1). Catalysed by alanine dehydrogenase: ald (LDL77_07035), LDL77_17995.
2-Oxosuccinamate => Oxaloacetate. 2-Oxosuccinamate + H2O <=> Oxaloacetate + Ammonia (R00348, EC 3.5.1.3). Catalysed by omega-amidase: LDL77_07470.
L-Aspartate <=> Oxaloacetate. L-Aspartate + 2-Oxoglutarate <=> Oxaloacetate + L-Glutamate (R00355, EC 2.6.1.1). Catalysed by aspartate aminotransferase: LDL77_12840, LDL77_13135.
L-Asparagine => L-Aspartate. L-Asparagine + H2O <=> L-Aspartate + Ammonia (R00485, EC 3.5.1.1). Catalysed by L-asparaginase: LDL77_11565.
L-Aspartate <=> D-Aspartate (R00491, EC 5.1.1.13). Catalysed by aspartate racemase: LDL77_17660.
L-Aspartate <=> L-Asparagine. ATP + L-Aspartate + L-Glutamine + H2O <=> AMP + Diphosphate + L-Asparagine + L-Glutamate (R00578, EC 6.3.5.4). Catalysed by asparagine synthase (glutamine-hydrolysing): asnB (LDL77_04205).
L-Aspartate => N6-(1,2-Dicarboxyethyl)-AMP. GTP + IMP + L-Aspartate <=> GDP + Orthophosphate + N6-(1,2-Dicarboxyethyl)-AMP (R01135, EC 6.3.4.4). Catalysed by adenylosuccinate synthase: LDL77_01925, LDL77_03030.
N6-(1,2-Dicarboxyethyl)-AMP => Fumarate. N6-(1,2-Dicarboxyethyl)-AMP <=> Fumarate + AMP (R01083, EC 4.3.2.2). Catalysed by adenylosuccinate lyase: purB (LDL77_00260).
L-Aspartate => N-Carbamoyl-L-aspartate. Carbamoyl phosphate + L-Aspartate <=> Orthophosphate + N-Carbamoyl-L-aspartate (R01397, EC 2.1.3.2). Catalysed by aspartate carbamoyltransferase catalytic subunit: LDL77_14575.
L-Aspartate => N-(L-Arginino)succinate. ATP + L-Citrulline + L-Aspartate <=> AMP + Diphosphate + N-(L-Arginino)succinate (R01954, EC 6.3.4.5). Catalysed by argininosuccinate synthase: argG (LDL77_06615).
N-(L-Arginino)succinate => Fumarate. N-(L-Arginino)succinate <=> Fumarate + L-Arginine (R01086, EC 4.3.2.1). Catalysed by argininosuccinate lyase: argH (LDL77_06655).
